Organism: Corynebacterium genitalium ATCC 33030. Proteins placed by automatic annotation (unreviewed entries).

Sub-pathway: UDP-alpha-D-glucuronate from UDP-alpha-D-glucose
Step 1 of 1: UDP-glucose 6-dehydrogenase (EC 1.1.1.22). Genes: HMPREF0291_10747 (D7W9K9)
  UDP-alpha-D-glucose + 2 NAD(+) + H2O = UDP-alpha-D-glucuronate + 2 NADH + 3 H(+) [RHEA:23596]

Pathway: UDP-alpha-D-glucuronate biosynthesis (nucleotide-sugar biosynthesis) in Corynebacterium genitalium ATCC 33030.
